Fatty acid biosynthesis in Aspergillus fumigatus Af293

Class: Lipid metabolism. Proteins placed by automatic annotation (unreviewed entries).

Member: very-long-chain (3R)-3-hydroxyacyl-CoA dehydratase (EC 4.2.1.134). Genes: AFUA_4G10270 (Q4WPS3), AFUA_3G09890 (Q4WXL1)
  a very-long-chain (3R)-3-hydroxyacyl-CoA = a very-long-chain (2E)-enoyl-CoA + H2O [RHEA:45812]
